Organism: Zea mays NC358
Source: MaizeGDB_E2P2_NC358 E2P2 pathway table (computationally predicted pathway/genome database)

Steps:
1. H+ + L-serine => ethanolamine + CO2 (EC 4.1.1)
   no enzyme is linked to this step in the database
2. ethanolamine + ATP => H+ + O-phosphoethanolamine + ADP (EC 2.7.1.82)
   enzyme: ethanolamine kinase, encoded by Zm00037ab027430, Zm00037ab099880, Zm00037ab155900, Zm00037ab298210, Zm00037ab318320, Zm00037ab341450
3. H+ + O-phosphoethanolamine + CTP => CDP-ethanolamine + diphosphate (EC 2.7.7.14)
   enzyme: ethanolamine-phosphate cytidylyltransferase, encoded by Zm00037ab093960, Zm00037ab197540, Zm00037ab418330
4. a 1,2-diacyl-sn-glycerol + CDP-ethanolamine => a phosphatidylethanolamine + CMP + H+ (EC 2.7.8.1)
   enzyme: ethanolaminephosphotransferase, encoded by Zm00037ab232640, Zm00037ab282840

Genes (11): Zm00037ab027430, Zm00037ab099880, Zm00037ab155900, Zm00037ab298210, Zm00037ab318320, Zm00037ab341450, Zm00037ab093960, Zm00037ab197540, Zm00037ab418330, Zm00037ab232640, Zm00037ab282840

The pathway described above is: phosphatidylethanolamine biosynthesis II

Identifier: PWY4FS-6
Synonyms: Kennedy pathway
Pathway class: Phosphatidylethanolamine Biosynthesis
Evidence in the reference record: computational

Summary (from the reference record of this pathway):
Phospholipids are the major structural components of biological membranes in plants, animals, and yeasts. In plants, phospholipids predominate extra-chloroplast membranes including the plasma membrane, mitochondria membrane, endoplasmic reticulum, and microsomal membrane, with phosphatidylcholine and phosphatidylethanolamine being the major constituents. Phospholipids are mostly synthesized in the endoplasmic reticulum membrane. Once synthesized, they are transported to other phospholipid containing membranes. There are at least three different pathways contribute to phosphatidylethanolamine biosynthesis, the decarboxylation pathway (phosphatidylserine and phosphatidylethanolamine biosynthesis I), the phosphoethanolamine transfer pathway (depicted here), and the base (head group) exchange reaction (a phosphatidylethanolamine + L-serine <=> a phosphatidylserine + ethanolamine). The phosphoethanolamine transfer pathway (this one) is believed to be the major pathway in phosphatidylserine biosynthesis.
